Lipid metabolism > phytosterol biosynthesis
Setaria viridis, MapMan bin assignment (PLAZA 5.0)

Identifier: 5.5
Parent bin: Lipid metabolism
Child terms with annotated genes: Lipid metabolism > phytosterol biosynthesis > plant sterol pathway (19); Lipid metabolism > phytosterol biosynthesis > phytosterol C4-demethylation complex (20); Lipid metabolism > phytosterol biosynthesis > phytosterol glycosylation (3); Lipid metabolism > phytosterol biosynthesis > phytosterol esterification (11); Lipid metabolism > phytosterol biosynthesis > phytosterol homeostasis (1)

Lipid metabolism > phytosterol biosynthesis > plant sterol pathway (19):
LOC117833165, LOC117833335, LOC117833927, LOC117834191, LOC117837101, LOC117838443, LOC117839479, LOC117844149, LOC117845345, LOC117846046, LOC117850656, LOC117850911, LOC117852480, LOC117857554, LOC117857721, LOC117857749, LOC117858509, LOC117858677, LOC117866533

Lipid metabolism > phytosterol biosynthesis > phytosterol C4-demethylation complex (20):
LOC117841317 LOC117836589 LOC117850533 LOC117866461 Sevir.3G020800 LOC117834519 LOC117839709 LOC117836994 LOC117846541 LOC117839535 LOC117856747 LOC117836879 LOC117842856 LOC117840008 LOC117834749 LOC117839353 LOC117838718 LOC117836880 LOC117836785 LOC117859214

Lipid metabolism > phytosterol biosynthesis > phytosterol glycosylation (3):
- LOC117845961 (sterol 3-beta-glucosyltransferase UGT80A2)
- LOC117856103 (sterol 3-beta-glucosyltransferase UGT80B1)
- LOC117863854 (sterol 3-beta-glucosyltransferase UGT80A2)

Lipid metabolism > phytosterol biosynthesis > phytosterol esterification (11):
LOC117833873 LOC117841527 LOC117844801 LOC117853889 LOC117855137 LOC117860253 LOC117863093 LOC117863286 LOC117865386 LOC117865746 Sevir.1G148366

Lipid metabolism > phytosterol biosynthesis > phytosterol homeostasis (1):
- LOC117836912 (membralin-like protein At1g60995)
